Pathway: Biosynthesis of unsaturated fatty acids - Fusarium pseudograminearum
KEGG pathway fpu01040
Organism: Fusarium pseudograminearum (Eukaryotes > Fungi > Ascomycetes > Sordariomycetes)
Derived from the reference map by orthology, which does not show that the pathway is active here.
Class: Metabolism > Lipid metabolism

beta-Oxidation, peroxisome, VLCFA (module M00861, partly present):
Step 1: (6Z,9Z,12Z,15Z,18Z,21Z)-Tetracosahexaenoyl-CoA => (2E,6Z,9Z,12Z,15Z,18Z,21Z)-Tetracosaheptaenoyl-CoA. (6Z,9Z,12Z,15Z,18Z,21Z)-Tetracosahexaenoyl-CoA + Oxygen <=> (2E,6Z,9Z,12Z,15Z,18Z,21Z)-Tetracosaheptaenoyl-CoA + Hydrogen peroxide (R07934, EC 1.3.3.6). Catalysed by acyl-CoA oxidase: FPSE_03840.
Step 2: (2E,6Z,9Z,12Z,15Z,18Z,21Z)-Tetracosaheptaenoyl-CoA => (3R,6Z,9Z,12Z,15Z,18Z,21Z)-3-Hydroxytetracosahexaenoyl-CoA. Reaction R07935. No gene is listed for this step.
Step 3: (3R,6Z,9Z,12Z,15Z,18Z,21Z)-3-Hydroxytetracosahexaenoyl-CoA => (6Z,9Z,12Z,15Z,18Z,21Z)-3-Oxotetracosahexaenoyl-CoA. Reaction R07936. No gene is listed for this step.
Step 4: (6Z,9Z,12Z,15Z,18Z,21Z)-3-Oxotetracosahexaenoyl-CoA => (4Z,7Z,10Z,13Z,16Z,19Z)-Docosahexaenoyl-CoA. (4Z,7Z,10Z,13Z,16Z,19Z)-Docosahexaenoyl-CoA + Acetyl-CoA <=> CoA + (6Z,9Z,12Z,15Z,18Z,21Z)-3-Oxotetracosahexaenoyl-CoA (R07937, EC 2.3.1.16, 2.3.1.176). Catalysed by acetyl-CoA acyltransferase 1: FPSE_08745, FPSE_09520, FPSE_10745; sterol carrier protein 2: FPSE_09851.
Step 5: New starting compound: (6Z,9Z,12Z,15Z,18Z)-Tetracosapentaenoyl-CoA => (2E,6Z,9Z,12Z,15Z,18Z)-Tetracosahexaenoyl-CoA. (6Z,9Z,12Z,15Z,18Z)-Tetracosapentaenoyl-CoA + Oxygen <=> (2E,6Z,9Z,12Z,15Z,18Z)-Tetracosahexaenoyl-CoA + Hydrogen peroxide (R07950, EC 1.3.3.6). Catalysed by acyl-CoA oxidase: FPSE_03840.
Step 6: (2E,6Z,9Z,12Z,15Z,18Z)-Tetracosahexaenoyl-CoA => (3R,6Z,9Z,12Z,15Z,18Z)-3-Hydroxytetracosapentaenoyl-CoA. Reaction R07951. No gene is listed for this step.
Step 7: (3R,6Z,9Z,12Z,15Z,18Z)-3-Hydroxytetracosapentaenoyl-CoA => (6Z,9Z,12Z,15Z,18Z)-3-Oxotetracosapentaenoyl-CoA. Reaction R07952. No gene is listed for this step.
Step 8: (6Z,9Z,12Z,15Z,18Z)-3-Oxotetracosapentaenoyl-CoA => (4Z,7Z,10Z,13Z,16Z)-Docosapentaenoyl-CoA. (4Z,7Z,10Z,13Z,16Z)-Docosapentaenoyl-CoA + Acetyl-CoA <=> CoA + (6Z,9Z,12Z,15Z,18Z)-3-Oxotetracosapentaenoyl-CoA (R07953, EC 2.3.1.16, 2.3.1.176). Catalysed by acetyl-CoA acyltransferase 1: FPSE_08745, FPSE_09520, FPSE_10745; sterol carrier protein 2: FPSE_09851.

Further reactions:
* Palmitoyl-CoA => 3-Oxostearoyl-CoA + CO2 + CoA. Malonyl-CoA + Palmitoyl-CoA <=> 3-Oxostearoyl-CoA + CoA + CO2 (R07758, EC 2.3.1.199). Catalysed by fatty acid elongase 3: FPSE_04157.
* 3-Oxostearoyl-CoA + NADPH + H+ => NADP+ + 3-Hydroxyoctadecanoyl-CoA. 3-Oxostearoyl-CoA + NADPH + H+ <=> 3-Hydroxyoctadecanoyl-CoA + NADP+ (R07759, EC 1.1.1.330). Catalysed by 17beta-estradiol 17-dehydrogenase / very-long-chain 3-oxoacyl-CoA reductase: FPSE_06268.
* 3-Hydroxyoctadecanoyl-CoA => (2E)-Octadecenoyl-CoA. 3-Hydroxyoctadecanoyl-CoA <=> (2E)-Octadecenoyl-CoA + H2O (R07760, EC 4.2.1.134). Catalysed by very-long-chain (3R)-3-hydroxyacyl-CoA dehydratase: FPSE_01073, FPSE_04001.
* NADPH + H+ + (2E)-Octadecenoyl-CoA => Stearoyl-CoA. (2E)-Octadecenoyl-CoA + NADPH + H+ <=> Stearoyl-CoA + NADP+ (R07761, EC 1.3.1.93). Catalysed by very-long-chain enoyl-CoA reductase: FPSE_06407.
* Stearoyl-CoA => Oleoyl-CoA. Stearoyl-CoA + 2 Ferrocytochrome b5 + Oxygen + 2 H+ <=> Oleoyl-CoA + 2 Ferricytochrome b5 + 2 H2O (R02222, EC 1.14.19.1). Catalysed by stearoyl-CoA desaturase (Delta-9 desaturase): FPSE_02541.
* Links Oleoyl-CoA and Linoleoyl-CoA. Oleoyl-CoA + 2 Ferrocytochrome b5 + Oxygen + 2 H+ <=> Linoleoyl-CoA + 2 Ferricytochrome b5 + 2 H2O (R11043, EC 1.14.19.6). Catalysed by omega-6 fatty acid desaturase / acyl-lipid omega-6 desaturase (Delta-12 desaturase): FPSE_04515.
* Links Linoleoyl-CoA and (9Z,12Z,15Z)-Octadecatrienoyl-CoA. Linoleoyl-CoA + 2 Ferrocytochrome b5 + Oxygen + 2 H+ <=> (9Z,12Z,15Z)-Octadecatrienoyl-CoA + 2 Ferricytochrome b5 + 2 H2O (R12205, EC 1.14.19.-). Catalysed by bifunctional Delta-12/omega-3 fatty acid desaturase: FPSE_11043.
* Palmitoyl-CoA => Palmitoleoyl-CoA. Palmitoyl-CoA + 2 Ferrocytochrome b5 + Oxygen + 2 H+ <=> Palmitoleoyl-CoA + 2 Ferricytochrome b5 + 2 H2O (R12173, EC 1.14.19.1). Catalysed by stearoyl-CoA desaturase (Delta-9 desaturase): FPSE_02541.

Modules complete in this genome:
* Fatty acid elongation in endoplasmic reticulum (M00415)
